glyoxylate cycle

Organism: Helianthus annuus
Source: SunflowerCyc enzyme list, placed on PMN pathways by enzyme name (computationally predicted pathway/genome database)

Identifier: GLYOXYLATE-BYPASS
Synonyms: glyoxylate bypass; glyoxylate shunt
Pathway class: Generation of Precursor Metabolites and Energy
Part of: superpathway of glyoxylate cycle and fatty acid degradation
Linked pathways: acetyl-CoA -> pyruvate decarboxylation to acetyl CoA; succinate -> Biosynthesis
Evidence in the reference record: experimental

Summary (from the reference record of this pathway):
General Information: The glyoxylate cycle is involved primarily in the conversion of lipids into carbohydrates, which occurs in germinating oil seeds (for an overview, see superpathway of glyoxylate cycle and fatty acid degradation). This pathway is essentially a modified version of the TCA cycle (see TCA cycle II (plants and fungi)) that bypasses those steps in the cycle that lead to a loss of CO2. This pathway uses a two-step bypass (compared to the TCA cycle), which converts D-isocitrate to form succinate and (S)-malate via the formation of glyoxylate. The two enzymes responsible for this bypass are isocitrate lyase (EC 4.1.3.1) and malate synthase (EC 2.3.3.9).

Steps:
1. acetyl-CoA + H2O + oxaloacetate => citrate + coenzyme A + H+ (EC 2.3.3.3, 2.3.3.16, 2.3.3.1; CITSYN-RXN)
   enzyme: citrate synthase, encoded by HanXRQChr16g0520361, HanXRQChr13g0386841, HanXRQChr12g0367491, HanXRQChr01g0018081
   follows step 6
2. citrate <=> cis-aconitate + H2O (EC 4.2.1.3; ACONITATEDEHYDR-RXN)
   enzyme: aconitase, encoded by HanXRQChr04g0127591, HanXRQChr04g0127581, HanXRQChr09g0262821, HanXRQChr05g0134371, HanXRQChr05g0130111, HanXRQChr17g0537981, HanXRQChr03g0080581, HanXRQChr03g0087801, HanXRQChr03g0076471, HanXRQChr03g0069451, HanXRQChr02g0052231
3. cis-aconitate + H2O <=> D-threo-isocitrate (EC 4.2.1.3; ACONITATEHYDR-RXN)
   enzyme: aconitase, encoded by HanXRQChr04g0127591, HanXRQChr04g0127581, HanXRQChr09g0262821, HanXRQChr05g0134371, HanXRQChr05g0130111, HanXRQChr17g0537981, HanXRQChr03g0080581, HanXRQChr03g0087801, HanXRQChr03g0076471, HanXRQChr03g0069451, HanXRQChr02g0052231
4. D-threo-isocitrate => glyoxylate + succinate (EC 4.1.3.1; ISOCIT-CLEAV-RXN)
   enzyme: isocitrate lyase, encoded by HanXRQChr04g0110581
5. acetyl-CoA + H2O + glyoxylate => H+ + (S)-malate + coenzyme A (EC 2.3.3.9; MALSYN-RXN)
   enzyme: malate synthase A, encoded by HanXRQChr05g0154041
6. (S)-malate + NAD+ <=> oxaloacetate + NADH + H+ (EC 1.1.1.37; MALATE-DEH-RXN)
   enzyme: malate dehydrogenase, encoded by HanXRQChr16g0519291, HanXRQChr16g0500961, HanXRQChr16g0509531, HanXRQChr04g0095881, HanXRQChr04g0099471, HanXRQChr04g0099401, HanXRQChr09g0275721, HanXRQChr09g0270821, HanXRQChr05g0138441, HanXRQChr13g0421951, HanXRQChr13g0410501, HanXRQChr13g0402171, HanXRQChr12g0373491, HanXRQChr12g0368891, HanXRQChr12g0358151, HanXRQChr12g0377171, HanXRQChr14g0445181, HanXRQChr17g0555251, HanXRQChr17g0563231, HanXRQChr03g0091431, HanXRQChr02g0043601, HanXRQChr02g0032241, HanXRQChr08g0218231, HanXRQChr08g0234441, HanXRQChr10g0304821

Genes (42): HanXRQChr16g0520361, HanXRQChr13g0386841, HanXRQChr12g0367491, HanXRQChr01g0018081, HanXRQChr04g0127591, HanXRQChr04g0127581, HanXRQChr09g0262821, HanXRQChr05g0134371, HanXRQChr05g0130111, HanXRQChr17g0537981, HanXRQChr03g0080581, HanXRQChr03g0087801, HanXRQChr03g0076471, HanXRQChr03g0069451, HanXRQChr02g0052231, HanXRQChr04g0110581, HanXRQChr05g0154041, HanXRQChr16g0519291, HanXRQChr16g0500961, HanXRQChr16g0509531, HanXRQChr04g0095881, HanXRQChr04g0099471, HanXRQChr04g0099401, HanXRQChr09g0275721, HanXRQChr09g0270821, HanXRQChr05g0138441, HanXRQChr13g0421951, HanXRQChr13g0410501, HanXRQChr13g0402171, HanXRQChr12g0373491, HanXRQChr12g0368891, HanXRQChr12g0358151, HanXRQChr12g0377171, HanXRQChr14g0445181, HanXRQChr17g0555251, HanXRQChr17g0563231, HanXRQChr03g0091431, HanXRQChr02g0043601, HanXRQChr02g0032241, HanXRQChr08g0218231, HanXRQChr08g0234441, HanXRQChr10g0304821
